Organism: Roseovarius bejariae. Proteins placed by automatic annotation (unreviewed entries).

Sub-pathway: GMP from guanine
Step 1 of 1: hypoxanthine phosphoribosyltransferase (EC 2.4.2.8); xanthine phosphoribosyltransferase (EC 2.4.2.22). Genes: gpt (FDP25_01135, A0A844CS01)
  IMP + diphosphate = hypoxanthine + 5-phospho-alpha-D-ribose 1-diphosphate [RHEA:17973]
  GMP + diphosphate = guanine + 5-phospho-alpha-D-ribose 1-diphosphate [RHEA:25424]
  XMP + diphosphate = xanthine + 5-phospho-alpha-D-ribose 1-diphosphate [RHEA:10800]

Pathway: GMP biosynthesis via salvage pathway (purine metabolism) in Roseovarius bejariae.
